Organism: Serratia marcescens sub marcescens Db11, genome GCF_000513215.1 (Gammaproteobacteria); 13 of 27 orthologous groups of one pathway present.

- GspE, Type II secretion system/type IV pilus assembly ATPase GspE/PulE/PilB (COG2804): SMDB11_RS00440 (WP_025301582.1, 480 aa)
- GspF, Type II secretion system/type IV pilus membrane platform protein GspF/PulF/PilC (COG1459): SMDB11_RS00435 (WP_025301581.1, 399 aa)
- GspL, Type II secretion system/type IV pilus alignment protein GspL/PulL/PilM (COG4972): SMDB11_RS19135 (WP_025304543.1, 277 aa)
- GspM, Type II secretion system/type IV pilus alignment protein GspM/PulM/PilN (COG3166): SMDB11_RS19130 (WP_025304542.1, 179 aa)
- GspO, Type II secretion system/type IV prepilin peptidase GspO/PulO/PilD (COG1989): SMDB11_RS10680 (WP_025303218.1, 222 aa)
- GspO, Type II secretion system/type IV prepilin peptidase GspO/PulO/PilD (COG2165): SMDB11_RS15940 (WP_025304064.1, 167 aa)
- GspS, Type II secretion system pilotin GspS/PulS/OutS/YacC (COG6002): SMDB11_RS11745 (WP_025303389.1, 132 aa), SMDB11_RS16940 (WP_004937515.1, 115 aa)
- ComE, Type II secretion system/DNA uptake membrane channel ComE/HofQ (COG4796): SMDB11_RS19115 (WP_049294948.1, 414 aa)
- PulJ, Type II secretion system protein PulJ/XcpW (COG4795): SMDB11_RS15935 (WP_025304063.1, 192 aa)
- PilA, Type IV pilus major pilin PilA (COG4969): SMDB11_RS00445 (WP_025301583.1, 145 aa)
- PilF, Type IV pilus assembly pilotin PilF, contains TPR repeats (COG3063): SMDB11_RS14880 (WP_038630290.1, 253 aa), SMDB11_RS21155 (WP_025304848.1, 1157 aa)
- PilT, Type IV pilus retraction ATPase PilT/PilU (COG2805): SMDB11_RS17055 (WP_025304247.1, 340 aa)
- PilV, Type IV pilus minor pilin/pseudopilin PilV (COG4967): SMDB11_RS15925 (WP_038629872.1, 118 aa)
Not found in this genome: EpsS (COG6003), FimT (COG4970), GspC (COG3031), GspD (COG1450), GspN (COG6001), PilO (COG3167), FimV (COG3170), PilE (COG4968), PilJ (COG6004), PilW (COG4966), PilX (COG4726), PilY1 (COG3419), PilX2 (COG6006), PilY2 (COG6005)

Pathway or system: Type II secretion/Type IV pili.
